Organism: Methyloceanibacter marginalis. Proteins placed by automatic annotation (unreviewed entries).

Member: lipid IVA 3-deoxy-D-manno-octulosonic acid transferase (EC 2.4.99.12). Genes: AUC71_13515 (A0A1E3WAH2)
  lipid IVA (E. coli) + CMP-3-deoxy-beta-D-manno-octulosonate = alpha-Kdo-(2->6)-lipid IVA (E. coli) + CMP + H(+) [RHEA:28066]

Pathway: LPS core biosynthesis (bacterial outer membrane biogenesis) in Methyloceanibacter marginalis.
